Organism: Ruegeria intermedia. Proteins placed by automatic annotation (unreviewed entries).

Member: lipid IVA 3-deoxy-D-manno-octulosonic acid transferase (EC 2.4.99.12). Genes: SAMN05444279_10874 (A0A1M4WCI9), SAMN05444279_12362 (A0A1M5A4W5)
  lipid IVA (E. coli) + CMP-3-deoxy-beta-D-manno-octulosonate = alpha-Kdo-(2->6)-lipid IVA (E. coli) + CMP + H(+) [RHEA:28066]

Pathway: LPS core biosynthesis (bacterial outer membrane biogenesis) in Ruegeria intermedia.
